AGORA2 Clostridium lavalense NLAE zl G277: Beta-alanine metabolism
Organism: Clostridium lavalense NLAE zl G277
3 reactions and 2 genes.

1. Aminobutyraldehyde Dehydrogenase, EC 1.2.1.-, 1.2.1.19, 1.2.1.3
   4-Aminobutanal + H2O + NAD+ → 4-Aminobutanoate + 2 H+ + NADH  (cytosol)
   Genes: BMY83_RS20680 or BMY83_RS05885

2. 4-Aminobutyraldehyde:nad[c]+ oxidoreductase, EC 1.2.1.3
   4-Aminobutanal + H2O + NADP+ ⇌ 4-Aminobutanoate + 2 H+ + NADPH  (cytosol)
   Genes: BMY83_RS20680 or BMY83_RS05885

3. Beta-Aminopropion Aldehyde:NAD+ Oxidoreductase
   beta-Aminopropion aldehyde + H2O + NAD+ → beta-alanine + 2 H+ + NADH  (cytosol)
   Genes: BMY83_RS05885 or BMY83_RS20680